Cell cycle

Organism: Eragrostis tef
Source: Plant Reactome R-ETE-9640670; GO: cell cycle (GO:0007049)

Inferred computationally, by protein orthology, from the curated rice pathway; names of forms and residue numbers follow that pathway's proteins.

Part of: Cellular processes
Sub-pathways:
- Mitosis

Genes (sub-pathways included) (119): Et_10A_000081, Et_10A_000754, Et_10A_000963, Et_10A_001047, Et_10A_001637, Et_10B_002417, Et_10B_002884, Et_10B_003129, Et_10B_003209, Et_10B_003719, Et_1A_005593, Et_1A_005707, Et_1A_005870, Et_1A_006070, Et_1A_006179, Et_1A_006185, Et_1A_006273, Et_1A_006593, Et_1A_007958, Et_1A_008118, Et_1A_008819, Et_1A_009124, Et_1B_010369, Et_1B_010475, Et_1B_010491, Et_1B_010753, Et_1B_010773, Et_1B_010944, Et_1B_011074, Et_1B_011418, Et_1B_011901, Et_1B_012748, Et_1B_012940, Et_1B_013686, Et_2A_014799, Et_2A_016002, Et_2A_016121, Et_2A_016395, Et_2A_016840, Et_2A_017215, Et_2A_017577, Et_2A_017734, Et_2B_019738, Et_2B_019968, Et_2B_020093, Et_2B_020231, Et_2B_020474, Et_2B_020752, Et_2B_020874, Et_2B_021206, Et_2B_021604, Et_2B_021757, Et_3A_023858, Et_3A_024057, Et_3A_024681, Et_3A_025475, Et_3A_025533, Et_3A_026000, Et_3B_028320, Et_3B_028501, Et_3B_028678, Et_3B_029038, Et_3B_029059, Et_3B_029876, Et_3B_030355, Et_4A_032798, Et_4A_033736, Et_4A_033856, Et_4A_034022, Et_4A_034530, Et_4A_035119, Et_4B_036965, Et_4B_037203, Et_4B_037876, Et_4B_038018, Et_4B_038154, Et_4B_038659, Et_4B_039262, Et_5A_041572, Et_5A_041838, Et_5B_044513, Et_6A_046606, Et_6A_046698, Et_6A_047419, Et_6A_047715, Et_6B_048692, Et_6B_048819, Et_6B_049348, Et_6B_050138, Et_7A_051845, Et_7A_052198, Et_7A_052274, Et_7B_054427, Et_7B_054844, Et_7B_054923, Et_8A_056778, Et_8A_056797, Et_8A_057610, Et_8A_057637, Et_8B_059103, Et_8B_059149, Et_8B_059950, Et_8B_059998, Et_9A_061470, Et_9A_061956, Et_9A_062248, Et_9A_062554, Et_9A_062640, Et_9A_062798, Et_9A_063053, Et_9A_063408, Et_9B_064038, Et_9B_064530, Et_9B_064795, Et_9B_065035, Et_9B_065073, Et_9B_065199, Et_9B_065323, Et_9B_065591